AGORA2 Clostridium butyricum DKU 01: Pyruvate metabolism
Organism: Clostridium butyricum DKU 01
25 reactions and 54 genes.

1. aldehyde dehydrogenase (aminoacetaldehyde, nad[c]), EC 1.2.1.3
   Aminoacetaldehyde + H2O + NAD+ <-> Glycine + 2 H+ + NADH  (cytosol)
   Genes: CBDKU1_RS04710 or WP_003426155.1

2. (R)-Acetoin racemase
   (R)-Acetoin <-> (S)-Acetoin  (cytosol)
   Genes: CBDKU1_RS02800 or WP_003424905.1 or WP_002579586.1 or CBDKU1_RS09555

3. (S)-alpha-hydroxyglutarate dehydrogenase
   NAD+ + (S)-2-Hydroxyglutarate <-> 2-Oxoglutarate + H+ + NADH  (cytosol)
   Genes: FF104_RS00870

4. alcohol dehydrogenase (glycerol), EC 1.1.1.1
   D-Glyceraldehyde + H+ + NADH <-> Glycerol + NAD+  (cytosol)
   Genes: CBDKU1_RS19655

5. alcohol dehydrogenase Propanal
   H+ + NADH + Propanal <-> NAD+ + 1-Propanol  (cytosol)
   Genes: WP_002581611.1 or WP_003430548.1 or CBDKU1_RS08645 or WP_003428122.1 or CBDKU1_RS17030

6. Dihydroxyacetone phosphotransferase, EC 2.7.1.121
   glycerone + Phosphoenolpyruvate -> Dihydroxyacetone phosphate + Pyruvate  (cytosol)
   Genes: (CBDKU1_RS17005 or CBDKU1_RS12380) or (CBDKU1_RS17005 or CBDKU1_RS12380) or (CBDKU1_RS12385 or CBDKU1_RS17000) or (CBDKU1_RS12390 or CBDKU1_RS16995)

7. Methylglyoxal Synthase, EC 4.2.3.3
   Dihydroxyacetone phosphate -> methylglyoxal + phosphate  (cytosol)
   Genes: mgsA or CBDKU1_RS15360

8. Lactoylglutathione Lyase, EC 4.4.1.5
   Reduced glutathione + methylglyoxal -> (R)-S-lactoylglutathionate(1-)  (cytosol)
   Genes: CBDKU1_RS08120 or WP_002579893.1

9. acetylenedicarboxylate carboxy-lyase (pyruvate-forming)
   Acetylenedicarboxylate + H2O + H+ <-> CO2 + Pyruvate  (cytosol)
   Genes: WP_003424940.1

10. D-Lactate Dehydrogenase, EC 1.1.1.28
   D-lactate + NAD+ <-> H+ + NADH + Pyruvate  (cytosol)
   Genes: CBDKU1_RS06980 or CBDKU1_RS06980

11. pyruvate formate lyase, EC 2.3.1.54
   CoA + Pyruvate -> Acetyl-CoA + Formate  (cytosol)
   Genes: (CBDKU1_RS10255 or CBDKU1_RS17155 or CBDKU1_RS17020 or CBDKU1_RS17240) or (CBDKU1_RS17025 or CBDKU1_RS10250 or CBDKU1_RS17150 or CBDKU1_RS17245)

12. acetaldehyde dehydrogenase (acetylating), EC 1.2.1.10
   Acetaldehyde + CoA + NAD+ <-> Acetyl-CoA + H+ + NADH  (cytosol)
   Genes: CBDKU1_RS19655

13. Acetyl-CoA:carbon-dioxide ligase (ADP-forming), EC 6.4.1.2
   Acetyl-CoA + Carboxybiotin-carboxyl-carrier protein -> Holocarboxylase (biotin covalent bound to Lys residue of apoC) + Malonyl-CoA  (cytosol)
   Genes: CBDKU1_RS09870 and CBDKU1_RS09865

14. Pyruvate-flavodoxin oxidoreductase (EC 1.2.7.-), EC 1.2.7.1
   Acetyl-CoA + CO2 + Reduced ferredoxin <-> CoA + Oxidized ferredoxin + H+ + Pyruvate  (cytosol)
   Genes: CBDKU1_RS05690 or CBDKU1_RS06710 or CBDKU1_RS12150

15. phosphotransacetylase, EC 2.3.1.8
   Acetyl-CoA + phosphate <-> Acetyl phosphate + CoA  (cytosol)
   Genes: CBDKU1_RS09495 or pta

16. acetate kinase, EC 2.7.2.1
   Acetate + ATP <-> Acetyl phosphate + ADP  (cytosol)
   Genes: CBDKU1_RS09490 or FF104_RS05600

17. acylphosphatase (2), EC 3.6.1.7
   Acetyl phosphate + H2O -> Acetate + H+ + phosphate  (cytosol)
   Genes: CBDKU1_RS10795

18. D-Lactate dehydrogenase irreversible, EC 1.1.2.4, 1.1.2.5
   2 Ferricytochrome c + D-lactate -> 2 Ferrocytochrome C + 2 H+ + Pyruvate  (cytosol)
   Genes: CBDKU1_RS06980

19. 2-Hydroxyethylenedicarboxylate hydro-lyase
   enol-Oxaloacetate <-> Acetylenedicarboxylate + H2O  (cytosol)
   Genes: WP_003424940.1

20. S lactate acetaldehyde lyase formate forming
   L-lactate -> Acetaldehyde + Formate  (cytosol)
   Genes: CBDKU1_RS11475

21. D-lactate dehydrogenase, EC 1.1.2.4
   D-lactate + Ubiquinone-8 -> Pyruvate + Ubiquinol-8  (cytosol)
   Genes: CBDKU1_RS06980

22. L-Lactate dehydrogenase, irreversible
   2 Ferricytochrome c + L-lactate -> 2 Ferrocytochrome C + 2 H+ + Pyruvate  (cytosol)
   Genes: CBDKU1_RS07630 or WP_003427752.1 or CBDKU1_RS10235 or FF104_RS03185 or WP_003428630.1 or CBDKU1_RS16115 or WP_003430557.1 or CBDKU1_RS02270

23. L-Lactate dehydrogenase (ubiquinone), EC 1.1.2.3
   L-lactate + Ubiquinone-8 -> Pyruvate + Ubiquinol-8  (cytosol)
   Genes: FF104_RS03185 or CBDKU1_RS10235 or CBDKU1_RS07630 or WP_003427752.1 or CBDKU1_RS16115 or WP_003428630.1 or CBDKU1_RS02270 or WP_003430557.1

24. L-Lactate dehydrogenase (menaquinone), EC 1.1.2.3
   L-lactate + Menaquinone 8 -> Menaquinol 8 + Pyruvate  (cytosol)
   Genes: CBDKU1_RS07630 or WP_003427752.1 or CBDKU1_RS10235 or FF104_RS03185 or WP_003428630.1 or CBDKU1_RS16115 or WP_003430557.1 or CBDKU1_RS02270

25. Malic Enzyme (NADP), EC 1.1.1.40
   L-malate + NADP+ -> CO2 + NADPH + Pyruvate  (cytosol)
   Genes: CBDKU1_RS15705 or CBDKU1_RS16030